Amino sugar and nucleotide sugar metabolism in uncultured Sulfuricurvum sp. RIFRC-1
Subsystem of Path2Models BMID000000142380, a genome-scale metabolic model of uncultured Sulfuricurvum sp. RIFRC-1. It holds 33 reactions and 28 genes.
The model assigns no subsystems; reactions are grouped by the KEGG pathway of their KEGG reaction, so a group may be only a fragment of its pathway. Arrows are two-way because the pipeline did not curate directions.

- H(+) + GDP-4-dehydro-6-deoxy-alpha-D-mannose(2-) + NADPH <=> GDP-beta-L-fucose(2-) + NADP(+) in the intracellular. GDP-L-fucose:NADP+ 4-oxidoreductase (3,5-epimerizing) (EC 1.1.1.271), encoded by B649_08605 or B649_09960 or B649_09995.
- H(+) + UDP-N-acetyl-3-O-(1-carboxylatovinyl)-alpha-D-glucosamine + NADPH <=> NADP(+) + UDP-N-acetyl-alpha-D-muramate in the intracellular. UDP-N-acetylmuramate:NADP+ oxidoreductase (EC 1.1.1.158), encoded by B649_00405.
- H(+) + CDP-4-dehydro-6-deoxy-D-glucose(2-) + NADPH <=> CDP-4-dehydro-3,6-dideoxy-D-glucose(2-) + H2O + NADP(+) in the intracellular. CDP-4-dehydro-3,6-dideoxy-D-glucose:NADP+ 3-oxydoreductase (EC 1.17.1.1), encoded by B649_10000.
- H(+) + NADH(2-) + CDP-4-dehydro-6-deoxy-D-glucose(2-) <=> CDP-4-dehydro-3,6-dideoxy-D-glucose(2-) + H2O + NAD(+) in the intracellular. CDP-4-dehydro-3,6-dideoxy-D-glucose:NAD+ 3-oxydoreductase (EC 1.17.1.1), encoded by B649_10000.
- H(+) + NADH(2-) + UDP-N-acetyl-3-O-(1-carboxylatovinyl)-alpha-D-glucosamine <=> UDP-N-acetyl-alpha-D-muramate + NAD(+) in the intracellular. UDP-N-acetylmuramate:NADP+ oxidoreductase (EC 1.1.1.158), encoded by B649_00405.
- H2O + GDP-4-dehydro-6-deoxy-alpha-D-mannose(2-) <=> GDP-alpha-D-mannose in the intracellular. GDP-mannose 4,6-hydro-lyase (GDP-4-dehydro-6-deoxy-D-mannose-forming) (EC 4.2.1.47), encoded by B649_08610 or B649_09955.
- H(+) + GTP + alpha-D-mannose 1-phosphate(2-) <=> diphosphate(3-) + GDP-alpha-D-mannose in the intracellular. GTP:alpha-D-mannose-1-phosphate guanylyltransferase (EC 2.7.7.13), encoded by B649_05365.
- H(+) + GDP-alpha-D-mannose + phosphate <=> H(+) + GDP(2-) + alpha-D-mannose 1-phosphate(2-) in the intracellular. GDP:D-mannose-1-phosphate guanylyltransferase (EC 2.7.7.22), encoded by B649_05365.
- alpha-D-mannose 1-phosphate(2-) <=> D-mannopyranose 6-phosphate(2-) in the intracellular. D-mannose 6-phosphate 1,6-phosphomutase (EC 5.4.2.8), encoded by B649_05365 or B649_09805.
- H(+) + diphosphate(3-) + UDP-D-glucose(2-) <=> H(+) + UTP (3-) + alpha-D-glucose 1-phosphate(2-) in the intracellular. UTP:alpha-D-glucose-1-phosphate uridylyltransferase (EC 2.7.7.9), encoded by B649_01620.
- alpha-D-glucose 6-phosphate(2-) <=> alpha-D-glucose 1-phosphate(2-) in the intracellular. alpha-D-Glucose 1-phosphate 1,6-phosphomutase (EC 5.4.2.10, 5.4.2.2, 5.4.2.5, 5.4.2.6, 5.4.2.8), encoded by B649_09805.
- alpha-D-galactose 1-phosphate(2-) + UDP-D-glucose(2-) <=> alpha-D-glucose 1-phosphate(2-) + UDP-alpha-D-galactose in the intracellular. UDP-glucose:alpha-D-galactose-1-phosphate uridylyltransferase (EC 2.7.7.12), encoded by B649_05380.
- H(+) + diphosphate(3-) + CDP-D-glucose(2-) <=> H(+) + CTP(3-) + alpha-D-glucose 1-phosphate(2-) in the intracellular. CTP:alpha-D-glucose-1-phosphate cytidylyltransferase (EC 2.7.7.33), encoded by B649_09965.
- H(+) + diphosphate(3-) + CMP-N-acetyl-beta-neuraminate <=> N-acetylneuraminate + CTP(3-) in the intracellular. CTP:N-acetylneuraminate cytidylyltransferase (EC 2.7.7.43), encoded by B649_00705 or B649_08520.
- H2O + N-acetyl-alpha-D-mannosamine + phosphoenolpyruvate <=> N-acetylneuraminate + phosphate in the intracellular. phosphoenolpyruvate:N-acetyl-D-mannosamine C-(1-carboxyvinyl)transferase (phosphate-hydrolysing, 2-carboxy-2-oxoethyl-forming) (EC 2.5.1.56, 4.1.3.19), encoded by B649_08560.
- H(+) + diphosphate(3-) + CMP-N-glycoloyl-beta-neuraminate(2-) <=> N-glycoloylneuraminate + CTP(3-) in the intracellular. CTP:N-glycoloylneuraminate cytidylyltransferase (EC 2.7.7.43), encoded by B649_00705 or B649_08520.
- UDP-D-glucose(2-) <=> UDP-alpha-D-galactose in the intracellular. UDP-glucose 4-epimerase (EC 5.1.3.2), encoded by B649_08625 or B649_10040.
- H(+) + diphosphate(3-) + UDP-alpha-D-galactose <=> H(+) + UTP (3-) + alpha-D-galactose 1-phosphate(2-) in the intracellular. UTP:alpha-D-galactose-1-phosphate uridylyltransferase (EC 2.7.7.10), encoded by B649_05380.
- H(+) + diphosphate(3-) + UDP-N-acetyl-alpha-D-glucosamine(2-) <=> H(+) + UTP (3-) + N-acetyl-alpha-D-glucosamine 1-phosphate(2-) in the intracellular. UTP:N-acetyl-alpha-D-glucosamine-1-phosphate uridylyltransferase (EC 2.7.7.23), encoded by B649_04645.
- H(+) + CoA + N-acetyl-alpha-D-glucosamine 1-phosphate(2-) <=> acetyl-CoA(4-) + alpha-D-glucosamine 1-phosphate(1-) in the intracellular. Acetyl-CoA:D-glucosamine-1-phosphate N-acetyltransferase (EC 2.3.1.157), encoded by B649_04645.
- H(+) + CoA + UDP-2,4-diacetamido-2,4,6-trideoxy-beta-L-altrose <=> acetyl-CoA(4-) + UDP-4-amino-4,6-dideoxy-N-acetyl-beta-L-altrosamine in the intracellular. acetyl-CoA:UDP-4-amino-4,6-dideoxy-N-acetyl-beta-L-altrosamine 4-N-acetyltransferase (EC 2.3.1.202), encoded by B649_00695.
- 2-oxoglutarate + UDP-4-amino-4,6-dideoxy-N-acetyl-beta-L-altrosamine <=> UDP-2-acetamido-2,6-dideoxy-beta-L-arabino-hex-4-ulose + L-glutamate in the intracellular. UDP-4-amino-4,6-dideoxy-N-acetyl-beta-L-altrosamine:2-oxoglutarate aminotransferase (EC 2.6.1.92), encoded by B649_00710.
- UDP-N-acetyl-alpha-D-glucosamine(2-) <=> UDP-2-acetamido-2,6-dideoxy-beta-L-arabino-hex-4-ulose + H2O in the intracellular. UDP-N-acetylglucosamine hydro-lyase (inverting; UDP-2-acetamido-2,6-dideoxy-beta-L-arabino-hexos-4-ulose-forming) (EC 4.2.1.115), encoded by B649_00715.
- L-glutamine zwitterion + beta-D-fructofuranose 6-phosphate(2-) <=> 2-ammonio-2-deoxy-D-glucopyranose 6-phosphate(1-) + L-glutamate in the intracellular. L-glutamine:D-fructose-6-phosphate isomerase (deaminating) (EC 2.6.1.16), encoded by B649_03275.
- alpha-D-glucosamine 1-phosphate(1-) <=> 2-ammonio-2-deoxy-D-glucopyranose 6-phosphate(1-) in the intracellular. D-Glucosamine 1-phosphate 1,6-phosphomutase (EC 5.4.2.10, 5.4.2.2), encoded by B649_00455.
- H2O + 2-ammonio-2-deoxy-D-glucopyranose 6-phosphate(1-) <=> NH4(+) + beta-D-fructofuranose 6-phosphate(2-) in the intracellular. D-glucosamine-6-phosphate aminohydrolase (ketol isomerizing) (EC 3.5.99.6), encoded by B649_03275.
- beta-D-fructofuranose 6-phosphate(2-) <=> alpha-D-glucose 6-phosphate(2-) in the intracellular. alpha-D-Glucose 6-phosphate ketol-isomerase (EC 5.3.1.9), encoded by B649_05055.
- H(+) + alpha-D-glucose 6-phosphate(2-) + ADP <=> ATP + alpha-D-glucose in the intracellular. ATP:alpha-D-glucose 6-phosphotransferase (EC 2.7.1.1, 2.7.1.2), encoded by B649_05360.
- an oligophosphate + alpha-D-glucose <=> an oligophosphate + alpha-D-glucose 6-phosphate(2-) in the intracellular. Polyphosphate:D-glucose 6-phosphotransferase (EC 2.7.1.63), encoded by B649_05360.
- UDP-N-acetyl-alpha-D-glucosamine(2-) + phosphoenolpyruvate <=> UDP-N-acetyl-3-O-(1-carboxylatovinyl)-alpha-D-glucosamine + phosphate in the intracellular. Phosphoenolpyruvate:UDP-N-acetyl-D-glucosamine 1-carboxyvinyl-transferase (EC 2.5.1.7), encoded by B649_03420.
- CDP-4-dehydro-6-deoxy-D-glucose(2-) + H2O <=> CDP-D-glucose(2-) in the intracellular. CDPglucose 4,6-hydro-lyase (EC 4.2.1.45), encoded by B649_09970.
- H2O + 2,4-diacetamido-2,4,6-trideoxy-beta-L-altrose + phosphoenolpyruvate <=> pseudaminate + phosphate in the intracellular. phosphoenolpyruvate:2,4-bis(acetylamino)-2,4,6-trideoxy-beta-L-altropyranose transferase (phosphate-hydrolysing, 2,7-acetylamino-transfering, 2-carboxy-2-oxoethyl-forming) (EC 2.5.1.97), encoded by B649_00690.
- N-acetyl-D-mannosamine-6-phosphate + H2O + phosphoenolpyruvate <=> N-acetylneuraminate-9-phosphate + phosphate in the intracellular. phosphoenolpyruvate:N-acetyl-D-mannosamine-6-phosphate C-(1-carboxyvinyl)transferase (phosphate-hydrolysing, 2-carboxy-2-oxoethyl-forming) (EC 2.5.1.56, 2.5.1.57), encoded by B649_08560.